Organism: Rattus norvegicus
EC: 2.3.1.-

Reactions catalysed:
LysoPC(16:0/0:0) => CDP-Choline
LysoPE(16:0/0:0) => Glycerylphosphorylethanolamine

Function:
Has transacylase and calcium-independent phospholipase A2 activity. Catalyzes the formation of 1-O-acyl-N-acetylsphingosine and the concomitant release of a lyso-phospholipid (PubMed:15294901). Has high activity with 1-palmitoyl-2-oleoyl-sn-glycero-3-phosphocholine (POPC) and 1,2-dioleoyl-sn-glycero-3-phosphocholine (DOPC), catalyzing the transfer of oleic acid to N-acetyl-sphingosine. Required for normal phospholipid degradation in alveolar and peritoneal macrophages and in spleen (By similarity).

Enzyme or complex: Group XV phospholipase A2 (Pla2g15, UniProt Q675A5)